PPAR signaling pathway - Meriones unguiculatus (Mongolian gerbil)
KEGG pathway mun03320
Organism: Meriones unguiculatus (Mongolian gerbil) (Eukaryotes > Animals > Mammals > Rodents)
The steps and any description are KEGG's general ones. This genome's genes are matched to them by orthology.
Class: Organismal Systems > Endocrine system

Peroxisome proliferator-activated receptors (PPARs) are nuclear hormone receptors that are activated by fatty acids and their derivatives. PPAR has three subtypes (PPARalpha, beta/delta, and gamma) showing different expression patterns in vertebrates. Each of them is encoded in a separate gene and binds fatty acids and eicosanoids. PPARalpha plays a role in the clearance of circulating or cellular lipids via the regulation of gene expression involved in lipid metabolism in liver and skeletal muscle. PPARbeta/delta is involved in lipid oxidation and cell proliferation. PPARgamma promotes adipocyte differentiation to enhance blood glucose uptake.

[Interactions and regulation (reference wiring, genes placed by orthology)]
  Leukotriene B4/8(S)-HETE activates Ppara by phosphorylation.
  9-cis-Retinoic acid activates Rxra/Rxrb/Rxrg by phosphorylation.
  The complex of Ppara + Rxra/Rxrb/Rxrg induces expression of Hmgcs1/Hmgcs2, Apoa1, Apoa2, Apoc3, Apoa5, Pltp, Me1/Me3, Scd5 group (Scd5, 110552970 [SCD], 110552975 [SCD], 110552976 [SCD], 110556028 [SCD], 132646031 [SCD]), Fads2, 110541406 [CYP7A1], 110554660 [CYP8B1], Nr1h3, Dbi/110548135 [DBI], Fabp1, Slc27a1/Slc27a4, Lpl, Acsl1 group (Acsl1, Acsl3, Acsl6, Acsl4, Acsl5, Acsbg1, Acsbg2, 110546289 [ACSBG]), Ehhadh, 110550763 [CYP4A] group (110550763 [CYP4A], 110539795 [CYP4A], 110539797 [CYP4A], 110541278 [CYP4A]), 110555052 [ACAA1]/110555058 [ACAA1], Scp2, Acox1/Acox3/Acox2, Cpt1a/Cpt1b/Cpt1c, Cpt2, Acadm, Angptl4 and Ucp1.
  The complex of Ppard + Rxra/Rxrb/Rxrg induces expression of Fabp3, Cpt1a/Cpt1b/Cpt1c, Acadl, Lpl, Acox1/Acox3/Acox2, Angptl4, Ucp1, Ilk and Pdpk1.
  9(S)-HODE/13(S)-HODE activates Pparg by phosphorylation.
  The complex of Pparg + Rxra/Rxrb/Rxrg induces expression of Scd5 group, Nr1h3, 110566769 [CYP27A1], Slc27a1/Slc27a4, Cd36, Lpl, Olr1, Acsl1 group, Cpt1a/Cpt1b/Cpt1c, Angptl4, Plin1/Plin2/Plin5, Fabp4, Adipoq, Sorbs1, 110542735 [MMP1], Ucp1, Pck2/Pck1, Aqp7 and Gk2/Gk/110561995 [glpK].

[Genes]
  Cd36 (110564451): platelet glycoprotein 4 [K06259]
  Slc27a1 (110549193): long-chain fatty acid transport protein 1 isoform X3 [K08745; EC 6.2.1.-]
  Slc27a4 (110552453): long-chain fatty acid transport protein 4 [K08745; EC 6.2.1.-]
  Slc27a2 (110551944): long-chain fatty acid transport protein 2 isoform X1 [K08746; EC 6.2.1.-, 6.2.1.3]
  Slc27a5 (110562939): long-chain fatty acid transport protein 5 isoform X2 [K08748; EC 6.2.1.7]
  Slc27a6 (110546922): long-chain fatty acid transport protein 6 isoform X1 [K08749]
  Fabp1 (110562255): fatty acid-binding protein, liver isoform X2 [K08750]
  Fabp2 (110563855): fatty acid-binding protein, intestinal [K08751]
  Fabp3 (110548355): fatty acid-binding protein, heart [K08752]
  Fabp4 (110553628): fatty acid-binding protein, adipocyte isoform X1 [K08753]
  Fabp5 (110553639): fatty acid-binding protein 5 isoform X1 [K08754]
  Fabp6 (110555448): gastrotropin [K08755]
  Fabp7 (110565561): fatty acid-binding protein, brain isoform X1 [K08756]
  Ppara (110545043): peroxisome proliferator-activated receptor alpha isoform X2 [K07294]
  Rxra (110549176): retinoic acid receptor RXR-alpha isoform X1 [K08524]
  Rxrb (110543383): retinoic acid receptor RXR-beta isoform X2 [K08525]
  Rxrg (110551800): retinoic acid receptor RXR-gamma isoform X1 [K08526]
  Ppard (110543981): peroxisome proliferator-activated receptor delta [K04504]
  Pparg (110550822): peroxisome proliferator-activated receptor gamma isoform X1 [K08530]
  Hmgcs1 (110556392): hydroxymethylglutaryl-CoA synthase, cytoplasmic [K01641; EC 2.3.3.10]
  Hmgcs2 (110545910): hydroxymethylglutaryl-CoA synthase, mitochondrial [K01641; EC 2.3.3.10]
  Apoa1 (110550120): apolipoprotein A-I [K08757]
  Apoa2 (110554450): apolipoprotein A-II isoform X2 [K08758]
  Apoc3 (110550117): apolipoprotein C-III [K08759]
  Apoa5 (110550108): apolipoprotein A-V [K09025]
  Pltp (110549341): phospholipid transfer protein [K08761]
  Me1 (110550066): NADP-dependent malic enzyme [K00029; EC 1.1.1.40]
  Me3 (110552598): NADP-dependent malic enzyme, mitochondrial isoform X1 [K00029; EC 1.1.1.40]
  Fads2 (110548092): acyl-CoA 6-desaturase [K10226; EC 1.14.19.3]
  110552970: stearoyl-CoA desaturase 4-like [K00507; EC 1.14.19.1]
  110552975: acyl-CoA desaturase 3 [K00507; EC 1.14.19.1]
  110552976: stearoyl-CoA desaturase 2 [K00507; EC 1.14.19.1]
  Scd5 (110553880): LOW QUALITY PROTEIN: stearoyl-CoA desaturase 5 [K00507; EC 1.14.19.1]
  110556028: acyl-CoA desaturase 1 [K00507; EC 1.14.19.1]
  132646031: acyl-CoA desaturase 1-like [K00507; EC 1.14.19.1]
  110541406: cytochrome P450 7A1 isoform X1 [K00489; EC 1.14.14.23]
  110554660: 7-alpha-hydroxycholest-4-en-3-one 12-alpha-hydroxylase [K07431; EC 1.14.14.139]
  Nr1h3 (110550752): oxysterols receptor LXR-alpha isoform X1 [K08536]
  110566769: sterol 26-hydroxylase, mitochondrial isoform X1 [K00488; EC 1.14.15.15]
  Dbi (110558774): acyl-CoA-binding protein isoform X1 [K08762]
  110548135: diazepam-binding inhibitor-like 5 [K08762]
  Lpl (110541256): lipoprotein lipase [K01059; EC 3.1.1.34]
  Acsl1 (110556811): long-chain-fatty-acid--CoA ligase 1 [K01897; EC 6.2.1.3]
  Acsl3 (110549413): fatty acid CoA ligase Acsl3 [K01897; EC 6.2.1.3]
  Acsl6 (110561715): long-chain-fatty-acid--CoA ligase 6 isoform X2 [K01897; EC 6.2.1.3]
  Acsl4 (110565186): long-chain-fatty-acid--CoA ligase 4 isoform X1 [K01897; EC 6.2.1.3]
  Acsl5 (110560936): long-chain-fatty-acid--CoA ligase 5 [K01897; EC 6.2.1.3]
  Acsbg1 (110552053): long-chain-fatty-acid--CoA ligase ACSBG1 isoform X1 [K15013; EC 6.2.1.3]
  110546289: long-chain-fatty-acid--CoA ligase ACSBG2-like [K15013; EC 6.2.1.3]
  Acsbg2 (110546211): long-chain-fatty-acid--CoA ligase ACSBG2 [K15013; EC 6.2.1.3]
  Olr1 (110559713): oxidized low-density lipoprotein receptor 1 isoform X1 [K08763]
  Ehhadh (110561900): peroxisomal bifunctional enzyme [K07514; EC 4.2.1.17, 1.1.1.35, 5.3.3.8]
  110550763: cytochrome P450 4A11-like isoform X1 [K07425; EC 1.14.14.80]
  110539795: cytochrome P450 4A14-like [K07425; EC 1.14.14.80]
  110539797: cytochrome P450 4A10 isoform X1 [K07425; EC 1.14.14.80]
  110541278: cytochrome P450 4A12B [K07425; EC 1.14.14.80]
  110555052: 3-ketoacyl-CoA thiolase B, peroxisomal [K07513; EC 2.3.1.16]
  110555058: 3-ketoacyl-CoA thiolase B, peroxisomal-like isoform X1 [K07513; EC 2.3.1.16]
  Scp2 (110563883): sterol carrier protein 2 [K08764; EC 2.3.1.176]
  Acox1 (110548021): peroxisomal acyl-coenzyme A oxidase 1 isoform X1 [K00232; EC 1.3.3.6]
  Acox3 (110559473): peroxisomal acyl-coenzyme A oxidase 3 isoform X1 [K00232; EC 1.3.3.6]
  Acox2 (110554615): peroxisomal acyl-coenzyme A oxidase 2 isoform X1 [K10214; EC 1.17.99.3]
  Cpt1a (110546982): carnitine O-palmitoyltransferase 1, liver isoform isoform X1 [K08765; EC 2.3.1.21]
  Cpt1b (110549670): carnitine O-palmitoyltransferase 1, muscle isoform [K19523; EC 2.3.1.21]
  Cpt1c (110546839): LOW QUALITY PROTEIN: carnitine O-palmitoyltransferase 1, brain isoform [K19524; EC 2.3.1.21]
  Cpt2 (110563903): carnitine O-palmitoyltransferase 2, mitochondrial [K08766; EC 2.3.1.21]
  Acadl (110560007): long-chain specific acyl-CoA dehydrogenase, mitochondrial [K00255; EC 1.3.8.8]
  Acadm (110552859): medium-chain specific acyl-CoA dehydrogenase, mitochondrial [K00249; EC 1.3.8.7]
  Angptl4 (110558111): angiopoietin-related protein 4 [K08767]
  Sorbs1 (110546303): sorbin and SH3 domain-containing protein 1 isoform X5 [K06086]
  Plin1 (110562228): perilipin-1 [K08768]
  Plin2 (110556143): perilipin-2 [K17284]
  Plin5 (110546238): perilipin-5 [K20255]
  Adipoq (110548131): adiponectin isoform X1 [K07296]
  110542735: interstitial collagenase A-like [K01388; EC 3.4.24.7]
  Ucp1 (110545856): mitochondrial brown fat uncoupling protein 1 [K08769]
  Ilk (110559582): integrin-linked protein kinase isoform X1 [K06272; EC 2.7.11.1]
  Pdpk1 (110553013): 3-phosphoinositide-dependent protein kinase 1 [K06276; EC 2.7.11.1]
  Pck2 (110556525): phosphoenolpyruvate carboxykinase [GTP], mitochondrial isoform X1 [K01596; EC 4.1.1.32]
  Pck1 (110560872): phosphoenolpyruvate carboxykinase, cytosolic [GTP] [K01596; EC 4.1.1.32]
  Gk2 (110564389): glycerol kinase 2 [K00864; EC 2.7.1.30]
  Gk (110540958): glycerol kinase isoform X1 [K00864; EC 2.7.1.30]
  110561995: glycerol kinase-like [K00864; EC 2.7.1.30]
  Aqp7 (110547100): aquaporin-7 [K08771]

[Compounds on the reference map, across all species]
Leukotriene B4; 13(S)-HODE; 9(S)-HODE; 8(S)-HETE; 9-cis-Retinoic acid

[Related pathways]
  Fatty acid degradation; Primary bile acid biosynthesis; Glycerophospholipid metabolism; Adipocytokine signaling pathway
